Oxidative phosphorylation in Albidovulum aquaemixtae

Class: Energy metabolism. Proteins placed by automatic annotation (unreviewed entries).

Member: cytochrome-c oxidase (EC 7.1.1.9). Genes: ctaDII (DEA8626_02028, A0A2R8B7B6), fixN (DEA8626_03910, A0A2R8BN55)
  4 Fe(II)-[cytochrome c] + O2 + 8 H(+)(in) = 4 Fe(III)-[cytochrome c] + 2 H2O + 4 H(+)(out) [RHEA:11436]
Other members. Genes: ccoP (DEA8626_03907, A0A2R8BNG7)
